Pathway: Peroxisome - Prochlorococcus sp. MIT 0604
KEGG pathway prc04146
Organism: Prochlorococcus sp. MIT 0604 (Prokaryotes > Bacteria > Cyanobacteriota > Prochlorococcus)
Genes are placed on KEGG's reference pathway by orthology. The organism may not use every step.
Class: Cellular Processes > Transport and catabolism

Genes:
  EW14_0440: Long-chain-fatty-acid--CoA ligase [K01897; EC 6.2.1.3]
  EW14_0972: Serine--pyruvate aminotransferase [K00830; EC 2.6.1.44, 2.6.1.45, 2.6.1.51]
  EW14_1953: Isocitrate dehydrogenase (NADP) [K00031; EC 1.1.1.42]
